Organism: Amborella trichopoda
Source: MapMan bin assignment (PLAZA 5.0)

Genes assigned to this bin (1):
- ATR0680G066

MapMan bin: RNA processing > organelle machinery > ribonuclease activities > exo-/endoribonuclease (RNase J)
Identifier: 16.11.1.4
Parent bin: RNA processing > organelle machinery > ribonuclease activities
